A KEGG organism pathway
Organism: Misgurnus anguillicaudatus (oriental weatherfish) (Eukaryotes > Animals > Fishes > Cypriniformes)
Genes are placed on KEGG's reference pathway by orthology. The organism may not use every step.

Reaction sequence 1 (genes listed for only part of it):
Step 1: D-Glucose 1-phosphate => UDP-glucose. UTP + D-Glucose 1-phosphate <=> Diphosphate + UDP-glucose (R00289, EC 2.7.7.9). Catalysed by UTP--glucose-1-phosphate uridylyltransferase: ugp2b (129417505), ugp2a (129444102).
Step 2: UDP-glucose => UDP-glucuronate. UDP-glucose + H2O + 2 NAD+ <=> UDP-glucuronate + 2 NADH + 2 H+ (R00286, EC 1.1.1.22). Catalysed by UDPglucose 6-dehydrogenase: ugdh (129444637).
Step 3: UDP-glucuronate <=> beta-D-Glucuronoside. UDP-glucuronate + ROH <=> UDP + beta-D-Glucuronoside (R01383, EC 2.4.1.17). Catalysed by glucuronosyltransferase: 129413710, 129413796, ugt5f1 (129419062), 129426411, 129428195, ugt5a5 (129433773), 129433774, 129433776, 129433777, 129433778, ugt2b3 (129439644), 129439645, 129439647, ugt5g1 (129439881), 129444997, 129444998, 129445001, 129445004, ugt5d1 (129446952), 129451590, 129451592, 141362170.
Step 4: beta-D-Glucuronoside => D-Glucuronate. H2O + beta-D-Glucuronoside <=> D-Glucuronate + Alcohol (R01478, EC 3.2.1.31). Catalysed by beta-glucuronidase: gusb (129439525); klotho: kl (129446796).
Step 5: D-Glucuronate <=> L-Gulonate. L-Gulonate + NADP+ <=> D-Glucuronate + NADPH + H+ (R01481, EC 1.1.1.2). Catalysed by alcohol dehydrogenase (NADP+): akr1a1a (129440567), akr1a1b (129449975).
Step 6: L-Gulonate <=> L-Gulono-1,4-lactone. L-Gulono-1,4-lactone + H2O <=> L-Gulonate (R02933, EC 3.1.1.17). Catalysed by gluconolactonase: rgn (129450256).
Step 7: L-Gulono-1,4-lactone => Ascorbate. Reaction R03184 then R00647 or R10053. No gene is listed for this step.

Reaction sequence 2 (genes listed for only part of it):
Step 1: myo-Inositol => D-Glucuronate. myo-Inositol + Oxygen <=> D-Glucuronate + H2O (R01184, EC 1.13.99.1). Catalysed by inositol oxygenase: miox (129418926).
Step 2: D-Glucuronate <=> D-Glucuronate 1-phosphate. ATP + D-Glucuronate <=> ADP + D-Glucuronate 1-phosphate (R01476, EC 2.7.1.43). Catalysed by glucuronokinase: gkup (129437965).
Step 3: D-Glucuronate 1-phosphate => UDP-glucuronate. Reaction R01381. No gene is listed for this step.

Further reactions:
  L-Galactose => L-Galactono-1,4-lactone. L-Galactose + NAD+ <=> L-Galactono-1,4-lactone + NADH + H+ (R07675, EC 1.1.1.122). Catalysed by D-threo-aldose 1-dehydrogenase: hsd17b14 (129436144).
  UDP-glucuronate => D-Glucuronate. UDP-glucuronate + H2O <=> UDP + D-Glucuronate (R08615, EC 2.4.1.17). Catalysed by glucuronosyltransferase: 129413710, 129413796, ugt5f1, 129426411, 129428195, ugt5a5, 129433774, 129433776, 129433777, 129433778, ugt2b3, 129439645, 129439647, ugt5g1, 129444997, 129444998, 129445001, 129445004, ugt5d1, 129451590, 129451592, 141362170.
  D-Glucuronolactone <=> D-Glucarate. D-Glucuronolactone + NAD+ + 2 H2O <=> D-Glucarate + NADH + H+ (R02957, EC 1.2.1.3). Catalysed by aldehyde dehydrogenase (NAD+): aldh3a2b (129423425), aldh16a1 (129436073), aldh3a1 (129437936), aldh3a2a (129437938), 129440831; aldehyde dehydrogenase family 9 member A1: 129414195, 129414196, aldh9a1b (129442685); aldehyde dehydrogenase family 7 member A1: aldh7a1 (129446086).
  2,5-Dioxopentanoate <=> 2-Oxoglutarate. 2,5-Dioxopentanoate + NADP+ + H2O <=> 2-Oxoglutarate + NADPH + H+ (R00264, EC 1.2.1.3). Catalysed by aldehyde dehydrogenase (NAD+): aldh3a2b, aldh16a1, aldh3a1, aldh3a2a, 129440831.

This pathway is Ascorbate and aldarate metabolism - Misgurnus anguillicaudatus (oriental weatherfish).
KEGG pathway manu00053
Class: Metabolism > Carbohydrate metabolism
